Organism: Allolucifera butyrica. Proteins placed by automatic annotation (unreviewed entries).

Member: 3-deoxy-8-phosphooctulonate synthase (EC 2.5.1.55). Genes: kdsA (LUCI_4567, A0A498REB6)
  D-arabinose 5-phosphate + phosphoenolpyruvate + H2O = 3-deoxy-alpha-D-manno-2-octulosonate-8-phosphate + phosphate [RHEA:14053]

Pathway: lipopolysaccharide biosynthesis (bacterial outer membrane biogenesis) in Allolucifera butyrica.
